Pathway: Lysosome - Caulifigura coniformis
KEGG pathway ccos04142
Organism: Caulifigura coniformis (Prokaryotes > Bacteria > Planctomycetota > Caulifigura)
Projected from a reference pathway through KEGG orthologs, so not all of it need apply to this organism.
Only part of this genome's gene assignments is listed here.
Class: Cellular Processes > Transport and catabolism

## Genes
* nedA_2 (Pan44_40740): sialidase-1 [K01186; EC 3.2.1.18]
* nedA_3 (Pan44_48150): sialidase-1 [K01186; EC 3.2.1.18]
* pkn1_4 (Pan44_40190): formylglycine-generating enzyme [K13444; EC 1.8.3.7]
